L-methionine biosynthesis via de novo pathway in Flavobacterium beibuense F44-8

Class: Amino-acid biosynthesis. Proteins placed by automatic annotation (unreviewed entries).

Sub-pathway: L-homoserine from L-aspartate
Step 1 of 3: aspartate kinase (EC 2.7.2.4). Genes: Q763_13805 (A0A0A2LJF1)
  L-aspartate + ATP = 4-phospho-L-aspartate + ADP [RHEA:23776]
Step 2 of 3: aspartate-semialdehyde dehydrogenase (EC 1.2.1.11). Genes: asd (Q763_09205, A0A0A2LMW9)
  L-aspartate 4-semialdehyde + phosphate + NADP(+) = 4-phospho-L-aspartate + NADPH + H(+) [RHEA:24284]

Sub-pathway: L-methionine from L-homocysteine (MetH route)
Step 1 of 1: methionine synthase (EC 2.1.1.13). Genes: Q763_10465 (A0A0A2LMK9)
  (6S)-5-methyl-5,6,7,8-tetrahydrofolate + L-homocysteine = (6S)-5,6,7,8-tetrahydrofolate + L-methionine [RHEA:11172]

Not placed at a step:
Other members. Genes: Q763_05490 (A0A0A2LTF7)
